Tetrahydrofolate interconversion in Planotetraspora phitsanulokensis

Class: One-carbon metabolism. Proteins placed by automatic annotation (unreviewed entries).

Member: glycine hydroxymethyltransferase (EC 2.1.2.1). Genes: glyA_2 (Pph01_34010, A0A8J3U4E2), glyA (Pph01_36440, A0A8J3U825), glyA_1 (Pph01_26270, A0A8J3XED8)
  (6R)-5,10-methylene-5,6,7,8-tetrahydrofolate + glycine + H2O = (6S)-5,6,7,8-tetrahydrofolate + L-serine [RHEA:15481]
Member: methylenetetrahydrofolate reductase (NADH) (EC 1.5.1.54); methylenetetrahydrofolate reductase [NAD(P)H] (EC 1.5.1.20). Genes: Pph01_03150 (A0A8J3TZV8)
  (6S)-5-methyl-5,6,7,8-tetrahydrofolate + NAD(+) = (6R)-5,10-methylene-5,6,7,8-tetrahydrofolate + NADH + H(+) [RHEA:19821]
Member: methylenetetrahydrofolate dehydrogenase (NADP(+)) (EC 1.5.1.5); methenyltetrahydrofolate cyclohydrolase (EC 3.5.4.9). Genes: folD_2 (Pph01_71230, A0A8J3UP00)
  (6R)-5,10-methylene-5,6,7,8-tetrahydrofolate + NADP(+) = (6R)-5,10-methenyltetrahydrofolate + NADPH [RHEA:22812]
  (6R)-5,10-methenyltetrahydrofolate + H2O = (6R)-10-formyltetrahydrofolate + H(+) [RHEA:23700]
Member: methenyltetrahydrofolate cyclohydrolase (EC 3.5.4.9); methylenetetrahydrofolate dehydrogenase (NADP(+)) (EC 1.5.1.5). Genes: folD_1 (Pph01_55030, A0A8J3UKP6)
  (6R)-5,10-methenyltetrahydrofolate + H2O = (6R)-10-formyltetrahydrofolate + H(+) [RHEA:23700]
  (6R)-5,10-methylene-5,6,7,8-tetrahydrofolate + NADP(+) = (6R)-5,10-methenyltetrahydrofolate + NADPH [RHEA:22812]
